One subsystem of 67827.25 (emmamglass/ProbioticsAndWomensHealth), a genome-scale metabolic model of Citrobacter werkmanii: 9 reactions and 36 genes.
The model file names no subsystems; reactions are grouped by the subsystem or pathway that their identifiers have in BiGG, VMH, KEGG or MetaCyc, so a group may be only a fragment of its pathway.
Identifiers like mtea:DK419_27425 are KEGG genes, often of other species, which seem to stand in for this genome's matching genes.

- Selenate + ATP <-> Adenylylselenate + PPi in the cytosol. ATP:selenate adenylyltransferase (EC 2.7.7.4), encoded by mtea:DK419_27425 or rop:ROP_09870 or maqu:Maq22A_c18930 or actc:CHIBA101_1744 or alus:STSP2_00020 or sno:Snov_3279 or bju:BJ6T_83700 or rpe:RPE_1761 or cfd:CFNIH1_00785 or cie:AN232_09580.
- Selenite + 3 NADPH + 4 H+ <-> 3 H2O + 3 NADP + Selenide in the cytosol. Hydrogen selenide:NADP+ oxidoreductase (EC 1.8.1.-, 1.8.1.9), encoded by git:C6V83_10585 or ssan:NX02_08950 or elm:ELI_0642 or chy:CHY_0560 or tac:Ta0984 or sali:L593_11230 or cfd:CFNIH1_14480 or hdl:HALDL1_09755 or mche:BB28_13670.
- Selenide + H2O + ATP <-> Selenophosphate + Phosphate + AMP + H+ in the cytosol. Selenide,Water Dikinase (EC 2.7.9.3), encoded by bmed:GYM46_14115 or cie:AN232_19465 or enm:EBS_1368 or spiu:SPICUR_01395.
- L-Seryl-tRNA(Sec) + Selenophosphate <-> L-Selenocysteinyl-tRNA(Sec) + Phosphate + 2 H+ in the cytosol. Selenocysteine synthase (EC 2.9.1.1), encoded by fva:FV113G1_29240 or cfd:CFNIH1_05585 or cie:AN232_01225.
- Methylselenic acid + 2 NADPH + 3 H+ <-> Methaneselenol + 2 H2O + 2 NADP in the cytosol. methaneselenol:NADP+ oxidoreductase (EC 1.8.1.9), encoded by git:C6V83_10585 or ssan:NX02_08950 or elm:ELI_0642 or chy:CHY_0560 or tac:Ta0984 or sali:L593_11230 or cfd:CFNIH1_14480 or hdl:HALDL1_09755 or mche:BB28_13670.
- Selenomethionine + H2O <-> Methaneselenol + NH3 + 2-Oxobutyrate in the cytosol. Selenomethionine methanethiol-lyase (deaminating) (EC 4.4.1.1, 4.4.1.11), encoded by cbi:CLJ_B0032 or cie:AN232_05535.
- O-Phosphorylhomoserine + Selenocysteine <-> Phosphate + Selenocystathionine in the cytosol. O-phosphorylhomoserine phosphate-lyase (adding selenocysteine) (EC 2.5.1.48), encoded by cfd:CFNIH1_07315.
- Selenocystathionine + H2O <-> Selenohomocysteine + NH3 + Pyruvate in the cytosol. Selenocystathionine L-homocysteine-lyase (deaminating) (EC 4.4.1.8), encoded by cfd:CFNIH1_09340 or cfd:CFNIH1_02305 or cie:AN232_24915 or cfd:CFNIH1_17370.
- 5-Methyltetrahydropteroyltri-L-glutamate + Selenohomocysteine <-> Tetrahydropteroyltri-L-glutamate + Selenomethionine in the cytosol. 5-methyltetrahydropteroyltri-L-glutamate:L-selenohomocysteine Se-methyltransferase (EC 2.1.1.13, 2.1.1.14), encoded by cfd:CFNIH1_07685 or cfd:CFNIH1_03720 or daa:AKL17_2636.

Subsystem: Selenocompound metabolism